A KEGG organism pathway
Organism: Nitrospira sp. KM1 (Prokaryotes > Bacteria > Nitrospirota > Nitrospira)
Genes are placed on KEGG's reference pathway by orthology. The organism may not use every step.
Only part of this genome's gene assignments is listed here.

Reactions
- Acetyl phosphate <=> Acetate. ATP + Acetate <=> ADP + Acetyl phosphate (R00315, EC 2.7.2.1). Catalysed by acetate kinase: ackA (W02_11000).
- L-Alanine <=> Pyruvate. L-Alanine + NAD+ + H2O <=> Pyruvate + Ammonia + NADH + H+ (R00396, EC 1.4.1.1). Catalysed by alanine dehydrogenase: ald (W02_35310).

Name of this pathway: Taurine and hypotaurine metabolism - Nitrospira sp. KM1
KEGG pathway nif00430
Class: Metabolism > Metabolism of other amino acids
